Organism: Hyphomonas polymorpha PS728. Proteins placed by automatic annotation (unreviewed entries).

Sub-pathway: phenylpyruvate from prephenate
Step 1 of 1: prephenate dehydratase (EC 4.2.1.51). Genes: HPO_00615 (A0A062VIY2)
  prephenate + H(+) = 3-phenylpyruvate + CO2 + H2O [RHEA:21648]

Pathway: L-phenylalanine biosynthesis (amino-acid biosynthesis) in Hyphomonas polymorpha PS728.
